7-cyano-7-deazaguanine biosynthesis in Candidatus Nitrososphaera gargensis Ga9.2

Class: Purine metabolism. Proteins placed by automatic annotation (unreviewed entries).

Member: 7-carboxy-7-deazaguanine synthase (EC 4.3.99.3). Genes: queE (Ngar_c01410, K0I746)
  6-carboxy-5,6,7,8-tetrahydropterin + H(+) = 7-carboxy-7-carbaguanine + NH4(+) [RHEA:27974]
